# RNA processing > mRNA silencing > miRNA pathway > pri-miRNA-DCL1 association factor (DAWDLE)

Organism: Petunia axillaris
Source: MapMan bin assignment (PLAZA 5.0)

Genes assigned to this bin (1):
- Peaxi162Scf00032g02417

Identifier: 16.9.2.2
Parent bin: RNA processing > mRNA silencing > miRNA pathway
